Pentose phosphate pathway in Halonotius terrestris

Class: Carbohydrate degradation. Proteins placed by automatic annotation (unreviewed entries).

Sub-pathway: D-ribose 5-phosphate from D-ribulose 5-phosphate (non-oxidative stage)
Step 1 of 1: ribose-5-phosphate isomerase (EC 5.3.1.6). Genes: rpiA (EGH24_07795, A0A8J8PBM0)
  aldehydo-D-ribose 5-phosphate = D-ribulose 5-phosphate [RHEA:14657]

Not placed at a step:
Member: phosphogluconate dehydrogenase (NAD(+)-dependent, decarboxylating) (EC 1.1.1.343). Genes: EGH24_10505 (A0A8J8P8W7)
  6-phospho-D-gluconate + NAD(+) = D-ribulose 5-phosphate + CO2 + NADH [RHEA:33023]
